L-arginine biosynthesis in Corynebacterium genitalium ATCC 33030

Class: Amino-acid biosynthesis. Proteins placed by automatic annotation (unreviewed entries).

Sub-pathway: N(2)-acetyl-L-ornithine from L-glutamate
Step 1 of 4: amino-acid N-acetyltransferase (EC 2.3.1.1); glutamate N-acetyltransferase (EC 2.3.1.35). Genes: argJ (HMPREF0291_11689, D7WD01)
  L-glutamate + acetyl-CoA = N-acetyl-L-glutamate + CoA + H(+) [RHEA:24292]
  N(2)-acetyl-L-ornithine + L-glutamate = N-acetyl-L-glutamate + L-ornithine [RHEA:15349]
Step 2 of 4: acetylglutamate kinase (EC 2.7.2.8). Genes: argB (HMPREF0291_11688, D7WD00)
  N-acetyl-L-glutamate + ATP = N-acetyl-L-glutamyl 5-phosphate + ADP [RHEA:14629]
Step 3 of 4: N-acetyl-gamma-glutamyl-phosphate reductase (EC 1.2.1.38). Genes: argC (HMPREF0291_11690, D7WD02)
  N-acetyl-L-glutamate 5-semialdehyde + phosphate + NADP(+) = N-acetyl-L-glutamyl 5-phosphate + NADPH + H(+) [RHEA:21588]
Step 4 of 4: acetylornithine transaminase (EC 2.6.1.11). Genes: argD (HMPREF0291_11687, D7WCZ9)
  N(2)-acetyl-L-ornithine + 2-oxoglutarate = N-acetyl-L-glutamate 5-semialdehyde + L-glutamate [RHEA:18049]

Sub-pathway: carbamoyl phosphate from bicarbonate
Step 1 of 1: carbamoyl-phosphate synthase (glutamine-hydrolyzing) (EC 6.3.5.5). Genes: carA (HMPREF0291_11530, D7WCJ2)
  hydrogencarbonate + L-glutamine + 2 ATP + H2O = carbamoyl phosphate + L-glutamate + 2 ADP + phosphate + 2 H(+) [RHEA:18633]
  L-glutamine + H2O = L-glutamate + NH4(+) [RHEA:15889]
Step 1 of 1: carbamoyl-phosphate synthase (glutamine-hydrolyzing) (EC 6.3.5.5); carbamoyl-phosphate synthase (ammonia) (EC 6.3.4.16). Genes: carB (HMPREF0291_11531, D7WCJ3)
  hydrogencarbonate + L-glutamine + 2 ATP + H2O = carbamoyl phosphate + L-glutamate + 2 ADP + phosphate + 2 H(+) [RHEA:18633]
  hydrogencarbonate + NH4(+) + 2 ATP = carbamoyl phosphate + 2 ADP + phosphate + 2 H(+) [RHEA:18029]

Sub-pathway: L-arginine from L-ornithine and carbamoyl phosphate
Step 2 of 3: argininosuccinate synthase (EC 6.3.4.5). Genes: argG (HMPREF0291_11684, D7WCZ6)
  L-citrulline + L-aspartate + ATP = 2-(N(omega)-L-arginino)succinate + AMP + diphosphate + H(+) [RHEA:10932]
Step 3 of 3: argininosuccinate lyase (EC 4.3.2.1). Genes: argH (HMPREF0291_11683, D7WCZ5)
  2-(N(omega)-L-arginino)succinate = fumarate + L-arginine [RHEA:24020]

Not placed at a step:
Other members. Genes: argR (HMPREF0291_11685, D7WCZ7)
